A KEGG organism pathway
Organism: Sciurus vulgaris (Eurasian red squirrel)
Derived from the reference map by orthology, which does not show that the pathway is active here.
Only part of this genome's gene assignments is listed here.

[Reaction sequence 1 (genes listed for only part of it)]
(1) Glycine => 5-Aminolevulinate. Reaction R00830.
(2) 5-Aminolevulinate => Porphobilinogen. Reaction R00036.
(3) Porphobilinogen => Hydroxymethylbilane. 4 Porphobilinogen + H2O <=> Hydroxymethylbilane + 4 Ammonia (R00084, EC 2.5.1.61). Catalysed by hydroxymethylbilane synthase: HMBS (306640218).
(4) Hydroxymethylbilane => Uroporphyrinogen III. Hydroxymethylbilane <=> Uroporphyrinogen III + H2O (R03165, EC 4.2.1.75). Catalysed by uroporphyrinogen-III synthase: UROS (306659530).
(5) Uroporphyrinogen III => Coproporphyrinogen III. Uroporphyrinogen III <=> Coproporphyrinogen III + 4 CO2 (R03197, EC 4.1.1.37). Catalysed by uroporphyrinogen decarboxylase: UROD (306647213).
(6) Coproporphyrinogen III => Protoporphyrinogen IX. Coproporphyrinogen III + Oxygen <=> Protoporphyrinogen IX + 2 CO2 + 2 H2O (R03220, EC 1.3.3.3). Catalysed by coproporphyrinogen III oxidase: CPOX (306637858).
(7) Protoporphyrinogen IX => Protoporphyrin. Reaction R03222.
(8) Protoporphyrin => Heme. Reaction R00310.

[Further reactions]
- L-Glutamate => L-Glutamyl-tRNA(Glu). tRNA(Glu) + L-Glutamate + ATP <=> L-Glutamyl-tRNA(Glu) + Diphosphate + AMP (R05578, EC 6.1.1.17). Catalysed by glutamyl-tRNA synthetase: EARS2 (306649824); bifunctional glutamyl/prolyl-tRNA synthetase: EPRS1 (306642381).
- Cob(II)yrinate a,c diamide => Adenosyl cobyrinate a,c diamide. 2 ATP + 2 Cob(II)yrinate a,c diamide + [Reduced NADPH---hemoprotein reductase] <=> 2 Triphosphate + 2 Adenosyl cobyrinate a,c diamide + [Oxidized NADPH---hemoprotein reductase] (R12184, EC 2.5.1.17). Catalysed by cob(I)alamin adenosyltransferase: MMAB (306668246).
- Cob(I)yrinate a,c diamide => Adenosyl cobyrinate a,c diamide. Cob(I)yrinate a,c diamide + ATP <=> Adenosyl cobyrinate a,c diamide + Triphosphate (R05220, EC 2.5.1.17). Catalysed by cob(I)alamin adenosyltransferase: MMAB.
- Uroporphyrinogen I => Coproporphyrinogen I. Uroporphyrinogen I <=> Coproporphyrinogen I + 4 CO2 (R04972, EC 4.1.1.37). Catalysed by uroporphyrinogen decarboxylase: UROD.
- Heme <=> Biliverdin + Fe2+. Heme + 3 [Reduced NADPH---hemoprotein reductase] + 3 Oxygen <=> Biliverdin + CO + Fe2+ + 3 [Oxidized NADPH---hemoprotein reductase] + 3 H2O (R00311, EC 1.14.14.18). Catalysed by heme oxygenase 1: ACX6B4_024545 (306662113).
- Fe2+ => Fe3+. Oxygen + 4 Fe2+ + 4 H+ <=> 4 Fe3+ + 2 H2O (R00078, EC 1.16.3.1). Catalysed by ferritin heavy chain: ACX6B4_014492 (306652060); ceruloplasmin: CP (306637727); frataxin: FXN (306644776).
- Biliverdin => Bilirubin. Bilirubin + NAD+ <=> Biliverdin + NADH + H+ (R02391, EC 1.3.1.24). Catalysed by biliverdin reductase: BLVRA (306667364).
- Biliverdin => Bilirubin. Bilirubin + NADP+ <=> Biliverdin + NADPH + H+ (R02393, EC 1.3.1.24). Catalysed by biliverdin reductase: BLVRA.
- Heme => Heme O. Heme + H2O + trans,trans-Farnesyl diphosphate <=> Heme O + Diphosphate (R07411, EC 2.5.1.141). Catalysed by heme o synthase: ACX6B4_006282 (306643850), COX10 (306656205).
- Cob(I)alamin => Cobamide coenzyme. ATP + Cob(I)alamin <=> Triphosphate + Cobamide coenzyme (R01492, EC 2.5.1.17). Catalysed by cob(I)alamin adenosyltransferase: MMAB.
- Cobinamide => Adenosyl cobinamide. ATP + Cobinamide <=> Triphosphate + Adenosyl cobinamide (R07268, EC 2.5.1.17). Catalysed by cob(I)alamin adenosyltransferase: MMAB.

Name of this pathway: Porphyrin metabolism - Sciurus vulgaris (Eurasian red squirrel)
KEGG pathway svul00860
Class: Metabolism > Metabolism of cofactors and vitamins

[Modules complete in this genome]
- Heme biosynthesis, animals and fungi, glycine => heme (M00868)
